Tetrahydrofolate biosynthesis in Erwinia typographi

Class: Cofactor biosynthesis. Proteins placed by automatic annotation (unreviewed entries).

Sub-pathway: 2-amino-4-hydroxy-6-hydroxymethyl-7,8-dihydropteridine diphosphate from 7,8-dihydroneopterin triphosphate
Step 3 of 4: dihydroneopterin aldolase (EC 4.1.2.25); 7,8-dihydroneopterin epimerase (EC 5.1.99.8). Genes: folB (NG99_08430, A0A0A3Z6D0)
  7,8-dihydroneopterin = 6-hydroxymethyl-7,8-dihydropterin + glycolaldehyde [RHEA:10540]
  7,8-dihydroneopterin = 7,8-dihydromonapterin [RHEA:45328]

Sub-pathway: 7,8-dihydrofolate from 2-amino-4-hydroxy-6-hydroxymethyl-7,8-dihydropteridine diphosphate and 4-aminobenzoate
Step 1 of 2: dihydropteroate synthase (EC 2.5.1.15). Genes: folP (NG99_07710, A0A0A4A9L4)
  (7,8-dihydropterin-6-yl)methyl diphosphate + 4-aminobenzoate = 7,8-dihydropteroate + diphosphate [RHEA:19949]
Step 2 of 2: tetrahydrofolate synthase (EC 6.3.2.17); dihydrofolate synthase (EC 6.3.2.12). Genes: NG99_15795 (A0A0A3Z2G7)
  (6S)-5,6,7,8-tetrahydrofolyl-(gamma-L-Glu)(n) + L-glutamate + ATP = (6S)-5,6,7,8-tetrahydrofolyl-(gamma-L-Glu)(n+1) + ADP + phosphate + H(+) [RHEA:10580]
  7,8-dihydropteroate + L-glutamate + ATP = 7,8-dihydrofolate + ADP + phosphate + H(+) [RHEA:23584]
  (6R)-5,10-methylenetetrahydrofolyl-(gamma-L-Glu)(n) + L-glutamate + ATP = (6R)-5,10-methylenetetrahydrofolyl-(gamma-L-Glu)(n+1) + ADP + phosphate + H(+) [RHEA:51912]
  10-formyltetrahydrofolyl-(gamma-L-Glu)(n) + L-glutamate + ATP = 10-formyltetrahydrofolyl-(gamma-L-Glu)(n+1) + ADP + phosphate + H(+) [RHEA:51904]

Sub-pathway: 5,6,7,8-tetrahydrofolate from 7,8-dihydrofolate
Step 1 of 1: dihydrofolate reductase (EC 1.5.1.3). Genes: folA (NG99_21850, A0A0A3YNZ5)
  (6S)-5,6,7,8-tetrahydrofolate + NADP(+) = 7,8-dihydrofolate + NADPH + H(+) [RHEA:15009]

Not placed at a step:
Other members. Genes: NG99_21240 (A0A0A3YT45)
